L-tryptophan degradation via pyruvate pathway in Vibrio marinisediminis

Class: Amino-acid degradation. Proteins placed by automatic annotation (unreviewed entries).

Sub-pathway: indole and pyruvate from L-tryptophan
Step 1 of 1: tryptophanase (EC 4.1.99.1). Genes: tnaA (H2O73_04030, A0A7W2FNS2)
  L-tryptophan + H2O = indole + pyruvate + NH4(+) [RHEA:19553]
